One subsystem of 10093 (GEMsforTrophicLevels), a genome-scale metabolic model of Mus pahari: 4 reactions and 2 genes.

1. Pantothenate Kinase, Mitochondrial, EC 2.7.1.33
   ATP + pantothenate → ADP + H+ + D-4-phosphopantothenate  (mitochondria)
   Genes: Pank2
   Evidence: PMID 11479594, 11923312, 12554685

2. Pyrophasphatase (Dephospho Coenzyme A, Extracellular), EC 3.6.1.9
   H2O + dephospho-CoA → AMP + 2 H+ + phosphopantetheine  (extracellular)

3. Phosphatase, Extracellular, EC 3.1.3.-
   H2O + phosphopantetheine → Pi + pantetheine  (extracellular)

4. Phosphopantothenate-Cysteine Ligase, EC 3.1.3.4
   ATP + cysteine + D-4-phosphopantothenate → (R)-4-phosphopantothenoyl-cysteine + AMP + H+ + PPi  (cytosol)
   Genes: Ppcs

Subsystem: CoA synthesis